# Enzyme classification > EC_5 isomerases

Organism: Vaccinium macrocarpon
Source: MapMan bin assignment (PLAZA 5.0)

Enzyme classification > EC_5 isomerases > EC_5.1 racemase or epimerase (1):
- vmacro17566

Enzyme classification > EC_5 isomerases > EC_5.2 cis-trans-isomerase (6):
vmacro17526, vmacro11660, vmacro05194, vmacro02394, vmacro02499, vmacro01240

Enzyme classification > EC_5 isomerases > EC_5.3 intramolecular oxidoreductase (3):
vmacro13097, vmacro07074, vmacro02248

Enzyme classification > EC_5 isomerases > EC_5.4 intramolecular transferase (4):
- vmacro00579
- vmacro06735
- vmacro00581
- vmacro08741

Identifier: 50.5
Parent bin: Enzyme classification
Child terms with annotated genes: Enzyme classification > EC_5 isomerases > EC_5.1 racemase or epimerase (1); Enzyme classification > EC_5 isomerases > EC_5.2 cis-trans-isomerase (6); Enzyme classification > EC_5 isomerases > EC_5.3 intramolecular oxidoreductase (3); Enzyme classification > EC_5 isomerases > EC_5.4 intramolecular transferase (4)
